Organism: Rattus norvegicus (translated from human by orthology)

Regulation collected from pathway and interaction resources:
Raf1 acts on [this gene product] [BioGRID, HINT, HPRD, InnateDB, Lit-BM-17, PhosphoPoint, SPIKE; PMID 10557073, 10783161, 12620389, 10064593, 11788587, 16189514]
Ralgds activates [this gene product] [HINT, HPRD, Lit-BM-17, Wang; PMID 11788587, 21988832]
A0A8I5ZXN2 acts on [this gene product] [HPRD, PhosphoPoint; PMID 15761153]
Acvr1 (Activin receptor type-1) acts on [this gene product] [HPRD, PhosphoPoint; PMID 15761153]
Rapgef3 activates [this gene product] [HPRD, KEGG; PMID 12384139]
Rasgrf1 activates [this gene product] [HPRD, KEGG, Wang; PMID 12384139]
Signalling regulators without a cited paper, each activates [this gene product]: A0A0G2KAU4, Prkcb, Prkcg, Rasgrf2, Rasgrp4, Sos2 [Wang]; A6H9Q3, Prkca, Rasgrp1, Rasgrp2 [KEGG, Wang]; A6I1C1, A6J086, Arhgap35, Arhgef12, Gata1, Hgf, Prkce [KEGG]
Signalling regulators without a cited paper, each inhibits [this gene product]: A6I4M1, Rasa2 [KEGG, Wang]
Signalling regulators without a cited paper, each acts on [this gene product]: Mapk1, Mapk3 [PhosphoSite]
Signalling regulators without a cited paper, each inhibits (majority of sources) or activates [this gene product]: Nf1 [KEGG, Wang]
A0A0G2JSI8 regulates transcription of [this gene product] [HTRIdb; PMID 20610535]
A0A8I6ACC9 represses transcription of [this gene product] [TRRUST; PMID 17312387]
A6I541 represses transcription of [this gene product] [TRRUST; PMID 17312387]
A6JGE1 represses transcription of [this gene product] [TRRUST; PMID 17312387]
Foxp3 regulates transcription of [this gene product] [HTRIdb; PMID 20554955]
Binding partners, no direction known: Lgals4 [HPRD, SPIKE; PMID 16169070]; Pawr [HPRD, SPIKE; PMID 16169070]; Ptpn1 [HPRD, SPIKE; PMID 11788587, 16189514]; Rabac1 [HPRD, SPIKE; PMID 11335720, 16189514]; Rap1gds1 [HINT, HuRI; PMID 33961781]; Rapgef4 [HPRD, SPIKE; PMID 12384139, 16713569]; Xrcc6 [HPRD, SPIKE; PMID 16169070]

Target: Rras2
Identifier: F7ESH4